L-methionine biosynthesis via de novo pathway in Leishmania tarentolae

Class: Amino-acid biosynthesis. Proteins placed by automatic annotation (unreviewed entries).

Sub-pathway: L-homoserine from L-aspartate
Step 3 of 3: homoserine dehydrogenase (EC 1.1.1.3). Genes: LtaPh_0702600 (A0A640K9H0)
  L-homoserine + NADP(+) = L-aspartate 4-semialdehyde + NADPH + H(+) [RHEA:15761]

Sub-pathway: L-methionine from L-homocysteine (MetH route)
Step 1 of 1: methionine synthase (EC 2.1.1.13). Genes: LtaPh_0700900 (A0A640KAI5)
  (6S)-5-methyl-5,6,7,8-tetrahydrofolate + L-homocysteine = (6S)-5,6,7,8-tetrahydrofolate + L-methionine [RHEA:11172]

Not placed at a step:
Other members. Genes: LtaPh_3100100 (A0A640KU28)
